Gluconeogenesis in Mongoliitalea lutea

Class: Carbohydrate biosynthesis. Proteins placed by automatic annotation (unreviewed entries).

Member: phosphoenolpyruvate carboxykinase (GTP) (EC 4.1.1.32). Genes: pckG (GCM10008106_21960, A0A8J3CXK6)
  oxaloacetate + GTP = phosphoenolpyruvate + GDP + CO2 [RHEA:10388]
Member: pyruvate, water dikinase (EC 2.7.9.2). Genes: GCM10008106_15080 (A0A8J3CVI3)
  pyruvate + ATP + H2O = phosphoenolpyruvate + AMP + phosphate + 2 H(+) [RHEA:11364]
Member: glucose-6-phosphate isomerase (EC 5.3.1.9). Genes: pgi (GCM10008106_02600, A0A8J3CUE5)
  alpha-D-glucose 6-phosphate = beta-D-fructose 6-phosphate [RHEA:11816]
Member: triose-phosphate isomerase (EC 5.3.1.1). Genes: tpiA (GCM10008106_29730, A0A8J3G6A4)
  D-glyceraldehyde 3-phosphate = dihydroxyacetone phosphate [RHEA:18585]
Member: phosphoenolpyruvate carboxykinase (ATP) (EC 4.1.1.49). Genes: pckA2 (GCM10008106_03280, A0A8J3CW24)
  oxaloacetate + ATP = phosphoenolpyruvate + ADP + CO2 [RHEA:18617]
